Organism: Leucobacter triazinivorans JW-1, genome GCF_004208635.1 (Actinomycetota); 7 of 9 orthologous groups of one pathway present.

- FolE, GTP cyclohydrolase I (COG0302; EC 3.5.4.16): EVS81_RS05630 (WP_130109520.1, 198 aa)
- NIF3, GTP cyclohydrolase II (COG0327; EC 3.5.4.16): EVS81_RS00440 (WP_130108649.1, 280 aa)
- FolB, Dihydroneopterin aldolase (COG1539; EC 4.1.2.25): EVS81_RS05625 (WP_130111305.1, 585 aa)
- FolK, 7,8-dihydro-6-hydroxymethylpterin-pyrophosphokinase (COG0801; EC 2.7.6.3): EVS81_RS05620 (WP_130109519.1, 173 aa)
- FolP, Dihydropteroate synthase (COG0294; EC 2.5.1.15): EVS81_RS05625 (WP_130111305.1, 585 aa)
- FolC, Folylpolyglutamate synthase/Dihydrofolate synthase (COG0285; EC 6.3.2.12;EC 6.3.2.17): EVS81_RS00790 (WP_130108704.1, 447 aa)
- FolA, Dihydrofolate reductase (COG0262; EC 1.5.1.3): EVS81_RS02780 (WP_130111254.1, 165 aa), EVS81_RS04340 (WP_130111284.1, 185 aa), EVS81_RS04485 (WP_130109320.1, 190 aa)
Not found in this genome: FolE2 (COG1469), PhoA (COG1785)

Pathway or system: Folate biosynthesis.
